Solute transport > carrier-mediated transport > VIT family > metal cation transporter (VIT)
Trochodendron aralioides, MapMan bin assignment (PLAZA 5.0)

Identifier: 24.2.12.1
Parent bin: Solute transport > carrier-mediated transport > VIT family

Genes assigned to this bin (1):
- TAR629G0971
